CTP biosynthesis via de novo pathway in Ptilonorhynchus violaceus

Class: Pyrimidine metabolism. Proteins placed by automatic annotation (unreviewed entries).

Sub-pathway: CTP from UDP
Step 2 of 2: CTP synthase (glutamine hydrolyzing) (EC 6.3.4.2). Genes: Ctps1 (PTIVIO_R01210, A0A7K6C5T0), Ctps2 (PTIVIO_R14663, A0A7K6CHC3)
  UTP + L-glutamine + ATP + H2O = CTP + L-glutamate + ADP + phosphate + 2 H(+) [RHEA:26426]
